# Quorum sensing - Arcobacter cloacae
KEGG pathway aclo02024
Organism: Arcobacter cloacae (Prokaryotes > Bacteria > Campylobacterota > Arcobacter)
The steps and any description are KEGG's general ones. This genome's genes are matched to them by orthology.
Class: Cellular Processes > Cellular community - prokaryotes

Quorum sensing (QS) is a regulatory system that allows bacteria to share information about cell density and adjust gene expression accordingly. All QS bacteria produce and release chemical signal molecules called autoinducers (AIs) that increase in concentration as a function of cell density. The most commonly studied AIs belong to one of the following three categories: acylated homoserine lactones, also referred to as AI-1, used by Gram-negative bacteria; peptide signals, used by Gram-positive bacteria; and AI-2, used by both Gram-negative and Gram-positive bacteria. QS can be divided into at least 4 steps: production of AIs by the bacterial cell; release of AIs, either actively or passively, into the surrounding environment; recognition of AIs by specific receptors; and leading to changes in gene regulation once they exceed a threshold concentration. The processes controlled by QS include virulence, competence, conjugation, antibiotic production, motility, sporulation, and biofilm formation.

## Interactions and regulation (reference wiring, genes placed by orthology)
  Key: -> activation, -| inhibition, => induced expression, =| repressed expression, --- binding, -+- dissociation, ..> indirect effect, -/- lost interaction, ... state change.
  luxS is linked to R-THMF (relation type not given)

## Genes
  luxS (ACLO_0144): S-ribosylhomocysteine lyase [K07173; EC 4.4.1.21]
  trpE (ACLO_0799): anthranilate synthase component I [K01657; EC 4.1.3.27]
  trpG (ACLO_2317): anthranilate phosphoribosyltransferase / anthranilate synthase component II, TrpG subunit [K01658; EC 4.1.3.27]
  ACLO_2084: glycosyltransferase, family 2 [K12990; EC 2.4.1.-]
  aroG (ACLO_0350): 2-dehydro-3-deoxyphosphoheptonate aldolase (DAHP synthetase, class II) [K01626; EC 2.5.1.54]
  ACLO_1788: two-component system response regulator [K07667]
  ACLO_1850: periplasmic ligand-binding domain-containing protein [K01999]
  ACLO_1536: Dystroglycan-type cadherin-like domain-containing protein (DUF4347 domain) [K20276]
  fadD (ACLO_1632): long-chain acyl-CoA synthetase [K01897; EC 6.2.1.3]
  ACLO_1733: two-component system response regulator c-di-GMP phosphodiesterase, RpfG family [K13815]
  ribA1 (ACLO_0131): GTP cyclohydrolase II [K01497; EC 3.5.4.25]
  ribA2 (ACLO_1279): GTP cyclohydrolase II [K01497; EC 3.5.4.25]
  ribD (ACLO_2367): diaminohydroxyphosphoribosylaminopyrimidine deaminase / 5-amino-6-(5-phosphoribosylamino)uracil reductase [K11752; EC 3.5.4.26, 1.1.1.193]
  ACLO_0345: dipeptide/oligopeptide/nickel ABC transporter, permease protein [K02033]
  ACLO_0993: ABC transporter, permease protein [K02034]
  ACLO_2297: putative dipeptide/oligopeptide/nickel ABC transporter, ATP-binding protein [K02031]
  ACLO_0668: ABC transporter, ATP-binding protein [K02032]
  oxaA (ACLO_1844): membrane protein insertase, YidC/Oxa1 family [K03217]
  secE (ACLO_2286): preprotein translocase SecYEG, SecE subunit [K03073]
  secG (ACLO_2582): preprotein translocase SecYEG, SecG subunit [K03075]
  secY (ACLO_0886): preprotein translocase SecYEG, SecY subunit [K03076]
  yajC (ACLO_0512): preprotein translocase subunit YajC [K03210]
  secA (ACLO_1436): preprotein translocase, SecA subunit [K03070; EC 7.4.2.8]
  ftsY (ACLO_0988): cell division protein FtsY [K03110]
  ffh (ACLO_2231): signal recognition particle protein [K03106; EC 3.6.5.4]

## Compounds on the reference map, across all species
Oxygen; Orthophosphate; Sulfate; Succinate semialdehyde; 4-Aminobutanoate; L-Noradrenaline; L-Adrenaline; L-Fucose; N-Butyryl-L-homoserine lactone; N-(3-Oxooctanoyl)homoserine lactone; N-Heptanoylhomoserine lactone; N-(3-Hydroxy-7-cis-tetradecenoyl)homoserine lactone; 2-Heptyl-3-hydroxy-quinolone; AI-2; 3',5'-Cyclic diGMP; CAI-1; N-Acyl-L-homoserine lactone; cis-11-Methyl-2-dodecenoic acid; 2-Heptyl-4(1H)-quinolone; N-(4-Coumaroyl)-L-homoserine lactone; (4S)-4-Hydroxy-5-phosphooxypentane-2,3-dione; N-(3-Hydroxybutanoyl)-L-homoserine lactone; N-Hexanoyl-L-homoserine lactone; N-(3-Oxohexanoyl)-L-homoserine lactone; N-Octanoyl-L-homoserine lactone; N-3-Hydroxyoctanoyl-L-homoserine lactone; N-3-Oxo-dodecanoyl-L-homoserine lactone; cis-2-Dodecenoic acid; AIP-1; CSP; CSP; Blp; SHP2; SHP3; cCF10; iCF10; cAD1; iAD1; ComX pheromone; PhrA pentapeptide; PhrC pentapeptide; PhrE pentapeptide; PhrF pentapeptide; PhrG pentapeptide; PhrH pentapeptide; PhrK pentapeptide; NprX peptide; PapR peptide; AIP-2; AIP-3; AIP-4; AgrD peptide; AgrD1 peptide; GBAP; R-THMF

## Related pathways
  Flagellar assembly
